A KEGG organism pathway
Organism: Cellulomonas fimi (Prokaryotes > Bacteria > Actinomycetota > Cellulomonas)
Derived from the reference map by orthology, which does not show that the pathway is active here.

Reaction sequence 1 (genes listed for only part of it)
1. L-Aspartate => 4-Phospho-L-aspartate. ATP + L-Aspartate <=> ADP + 4-Phospho-L-aspartate (R00480, EC 2.7.2.4). Catalysed by aspartate kinase: Celf_3411.
2. 4-Phospho-L-aspartate => L-Aspartate 4-semialdehyde. L-Aspartate 4-semialdehyde + Orthophosphate + NADP+ <=> 4-Phospho-L-aspartate + NADPH + H+ (R02291, EC 1.2.1.11). Catalysed by aspartate-semialdehyde dehydrogenase: Celf_3410.
3. L-Aspartate 4-semialdehyde <=> L-Homoserine. L-Homoserine + NAD+ <=> L-Aspartate 4-semialdehyde + NADH + H+ (R01773, EC 1.1.1.3). Catalysed by homoserine dehydrogenase: Celf_2818. Alternatively: L-Homoserine + NADP+ <=> L-Aspartate 4-semialdehyde + NADPH + H+ (R01775, EC 1.1.1.3). Catalysed by homoserine dehydrogenase: Celf_2818.
4. L-Homoserine <=> O-Succinyl-L-homoserine. Succinyl-CoA + L-Homoserine <=> CoA + O-Succinyl-L-homoserine (R01777, EC 2.3.1.46). Catalysed by homoserine O-acetyltransferase/O-succinyltransferase: Celf_0551.
5. O-Succinyl-L-homoserine => L-Cystathionine. O-Succinyl-L-homoserine + L-Cysteine <=> L-Cystathionine + Succinate (R03260, EC 2.5.1.48). Catalysed by cystathionine gamma-synthase: Celf_2452, Celf_2951.
6. From the product of step 3: L-Homoserine => O-Phospho-L-homoserine. ATP + L-Homoserine <=> ADP + O-Phospho-L-homoserine (R01771, EC 2.7.1.39). Catalysed by homoserine kinase: Celf_2816.
7. O-Phospho-L-homoserine => L-Cystathionine. Reaction R13363. No gene is listed for this step.
8. L-Cystathionine => L-Homocysteine. L-Cystathionine + H2O <=> L-Homocysteine + Ammonia + Pyruvate (R01286, EC 4.4.1.13). Catalysed by cysteine-S-conjugate beta-lyase: Celf_3722.
9. L-Homocysteine => L-Methionine. 5-Methyltetrahydropteroyltri-L-glutamate + L-Homocysteine <=> Tetrahydropteroyltri-L-glutamate + L-Methionine (R04405, EC 2.1.1.14). Catalysed by 5-methyltetrahydropteroyltriglutamate--homocysteine methyltransferase: Celf_3721.

Reaction sequence 2
1. L-Serine <=> O-Acetyl-L-serine. L-Serine + Acetyl-CoA <=> O-Acetyl-L-serine + CoA (R00586, EC 2.3.1.30). Catalysed by serine O-acetyltransferase: Celf_1418.
2. O-Acetyl-L-serine + Hydrogen sulfide => L-Cysteine. O-Acetyl-L-serine + Hydrogen sulfide <=> L-Cysteine + Acetate (R00897, EC 2.5.1.47). Catalysed by cysteine synthase: Celf_1419.

Reaction sequence 3 (genes listed for only part of it)
1. L-Methionine => S-Adenosyl-L-methionine. Orthophosphate + Diphosphate + S-Adenosyl-L-methionine <=> ATP + L-Methionine + H2O (R00177, EC 2.5.1.6). Catalysed by S-adenosylmethionine synthetase: Celf_1971.
2. S-Adenosyl-L-methionine => S-Adenosyl-L-homocysteine. Reaction R04858. No gene is listed for this step.
3. S-Adenosyl-L-homocysteine => L-Homocysteine. S-Adenosyl-L-homocysteine + H2O <=> Adenosine + L-Homocysteine (R00192, EC 3.13.2.1). Catalysed by adenosylhomocysteinase: Celf_2482.
4. L-Serine + L-Homocysteine => L-Cystathionine. L-Serine + L-Homocysteine <=> L-Cystathionine + H2O (R01290, EC 4.2.1.22). Catalysed by cystathionine beta-synthase: Celf_0310, Celf_2962.

Reaction sequence 4 (genes listed for only part of it)
1. L-Methionine => S-Adenosyl-L-methionine. Reaction R00177 (Celf_1971), as in step 1 of reaction sequence 3.
2. S-Adenosyl-L-methionine => S-Adenosyl-L-homocysteine. Reaction R10404. No gene is listed for this step.
3. S-Adenosyl-L-homocysteine => S-Ribosyl-L-homocysteine. S-Adenosyl-L-homocysteine + H2O <=> S-Ribosyl-L-homocysteine + Adenine (R00194, EC 3.2.2.9). Catalysed by adenosylhomocysteine nucleosidase: Celf_1312.
4. S-Ribosyl-L-homocysteine => L-Homocysteine. S-Ribosyl-L-homocysteine <=> (S)-4,5-Dihydroxypentane-2,3-dione + L-Homocysteine (R01291, EC 4.4.1.21). Catalysed by S-ribosylhomocysteine lyase: Celf_1313.
5. L-Homocysteine => L-Cystathionine. Reaction R10305. No gene is listed for this step.
6. L-Cystathionine <=> L-Cysteine. Reaction R01001. No gene is listed for this step.

Further reactions
5'-Methylthioadenosine => 5-Methylthio-D-ribose. 5'-Methylthioadenosine + H2O <=> Adenine + 5-Methylthio-D-ribose (R01401, EC 3.2.2.9). Catalysed by adenosylhomocysteine nucleosidase: Celf_1312.
5'-Methylthioadenosine => S-Methyl-5-thio-D-ribose 1-phosphate. 5'-Methylthioadenosine + Orthophosphate <=> Adenine + S-Methyl-5-thio-D-ribose 1-phosphate (R01402, EC 2.4.2.28). Catalysed by purine-nucleoside/S-methyl-5'-thioadenosine phosphorylase / adenosine deaminase: Celf_1620.
Methanethiol => L-Methionine. O-Acetyl-L-homoserine + Methanethiol <=> L-Methionine + Acetate (R00651, EC 2.5.1.49). Catalysed by O-acetylhomoserine (thiol)-lyase: Celf_0552.
L-Homoserine => O-Acetyl-L-homoserine. Acetyl-CoA + L-Homoserine <=> CoA + O-Acetyl-L-homoserine (R01776, EC 2.3.1.31). Catalysed by homoserine O-acetyltransferase/O-succinyltransferase: Celf_0551.
O-Acetyl-L-homoserine => L-Homocysteine. O-Acetyl-L-homoserine + Hydrogen sulfide <=> L-Homocysteine + Acetate (R01287, EC 2.5.1.49). Catalysed by O-acetylhomoserine (thiol)-lyase: Celf_0552.
O-Acetyl-L-homoserine => L-Homocysteine. O-Acetyl-L-homoserine + Thiosulfate + Thioredoxin + H+ <=> L-Homocysteine + Sulfite + Thioredoxin disulfide + Acetate (R02026). Catalysed by cystathionine gamma-synthase: Celf_2452, Celf_2951; O-acetylhomoserine (thiol)-lyase: Celf_0552.
O-Acetyl-L-homoserine => L-Cystathionine. O-Acetyl-L-homoserine + L-Cysteine <=> L-Cystathionine + Acetate (R03217, EC 2.5.1.48). Catalysed by cystathionine gamma-synthase: Celf_2452, Celf_2951.
O-Succinyl-L-homoserine => 2-Oxobutanoate. O-Succinyl-L-homoserine + H2O <=> 2-Oxobutanoate + Succinate + Ammonia (R00999, EC 2.5.1.48). Catalysed by cystathionine gamma-synthase: Celf_2452, Celf_2951.
2-Oxobutanoate <=> (S)-2-Aminobutanoate. (S)-2-Aminobutanoate + 2-Oxoglutarate <=> 2-Oxobutanoate + L-Glutamate (R10991, EC 2.6.1.42). Catalysed by branched-chain amino acid aminotransferase: Celf_2044, Celf_2697.
O-Succinyl-L-homoserine => L-Homocysteine. O-Succinyl-L-homoserine + Hydrogen sulfide <=> L-Homocysteine + Succinate (R01288, EC 2.5.1.48, 2.5.1.-). Catalysed by cystathionine gamma-synthase: Celf_2452, Celf_2951; O-succinylhomoserine sulfhydrylase: Celf_3205.
L-Cysteine <=> Pyruvate. L-Cysteine + H2O <=> Hydrogen sulfide + Pyruvate + Ammonia (R00782, EC 4.4.1.13). Catalysed by cysteine-S-conjugate beta-lyase: Celf_3722.
3-Sulfino-L-alanine => 3-Sulfinylpyruvate. 3-Sulfino-L-alanine + 2-Oxoglutarate <=> 3-Sulfinylpyruvate + L-Glutamate (R02619, EC 2.6.1.1). Catalysed by aspartate aminotransferase: Celf_0981.
Mercaptopyruvate => 3-Mercaptolactate. 3-Mercaptolactate + NAD+ <=> Mercaptopyruvate + NADH + H+ (R03104, EC 1.1.1.27). Catalysed by L-lactate dehydrogenase: Celf_1585.
Mercaptopyruvate => Pyruvate. Mercaptopyruvate + Thioredoxin <=> Hydrogen sulfide + Pyruvate + Thioredoxin disulfide (R03105, EC 2.8.1.2). Catalysed by thiosulfate/3-mercaptopyruvate sulfurtransferase: Celf_1057.
L-Cysteine <=> Mercaptopyruvate. L-Cysteine + 2-Oxoglutarate <=> Mercaptopyruvate + Glutamate (R00896, EC 2.6.1.1). Catalysed by aspartate aminotransferase: Celf_0981.
L-Cysteate <=> 3-Sulfopyruvate. L-Cysteate + 2-Oxoglutarate <=> 3-Sulfopyruvate + L-Glutamate (R02433, EC 2.6.1.1). Catalysed by aspartate aminotransferase: Celf_0981.
L-Cystine => Thiocysteine. L-Cystine + H2O <=> Pyruvate + Ammonia + Thiocysteine (R02408, EC 4.4.1.13). Catalysed by cysteine-S-conjugate beta-lyase: Celf_3722.
O-Phospho-L-serine <=> 3-Phosphonooxypyruvate. O-Phospho-L-serine + 2-Oxoglutarate <=> 3-Phosphonooxypyruvate + L-Glutamate (R04173, EC 2.6.1.52). Catalysed by phosphoserine aminotransferase: Celf_0736.
3-Phosphonooxypyruvate <=> 3-Phospho-D-glycerate. 3-Phospho-D-glycerate + NAD+ <=> 3-Phosphonooxypyruvate + NADH + H+ (R01513, EC 1.1.1.95). Catalysed by D-3-phosphoglycerate dehydrogenase / 2-oxoglutarate reductase: Celf_1593.
O-Phospho-L-serine => L-Cysteine. O-Phospho-L-serine + Hydrogen sulfide <=> L-Cysteine + Orthophosphate (R07274, EC 2.5.1.47). Catalysed by cysteine synthase: Celf_1419.
(2R)-3-Sulfolactate <=> 3-Sulfopyruvate. (2R)-3-Sulfolactate + NAD+ <=> 3-Sulfopyruvate + NADH + H+ (R07136, EC 1.1.1.37). Catalysed by malate dehydrogenase: Celf_1123.

Name of this pathway: Cysteine and methionine metabolism - Cellulomonas fimi
KEGG pathway cfi00270
Class: Metabolism > Amino acid metabolism

Modules complete in this genome
Cysteine biosynthesis, serine => cysteine (M00021)
Methionine biosynthesis, aspartate => homoserine => methionine (M00017)
